Tetrahydrofolate interconversion in Mesorhizobium sangaii

Class: One-carbon metabolism. Proteins placed by automatic annotation (unreviewed entries).

Member: glycine hydroxymethyltransferase (EC 2.1.2.1); D-alanine 2-hydroxymethyltransferase (EC 2.1.2.7). Genes: glyA (HNQ71_000340, A0A841NXK1), glyA (HNQ71_006718, A0A841PV13)
  (6R)-5,10-methylene-5,6,7,8-tetrahydrofolate + glycine + H2O = (6S)-5,6,7,8-tetrahydrofolate + L-serine [RHEA:15481]
  (6R)-5,10-methylene-5,6,7,8-tetrahydrofolate + D-alanine + H2O = 2-methylserine + (6S)-5,6,7,8-tetrahydrofolate [RHEA:10064]
Member: methylenetetrahydrofolate reductase (NADH) (EC 1.5.1.54); methylenetetrahydrofolate reductase [NAD(P)H] (EC 1.5.1.20). Genes: HNQ71_003258 (A0A841P5I4), HNQ71_004741 (A0A841PE62)
  (6S)-5-methyl-5,6,7,8-tetrahydrofolate + NAD(+) = (6R)-5,10-methylene-5,6,7,8-tetrahydrofolate + NADH + H(+) [RHEA:19821]
Member: formate--tetrahydrofolate ligase (EC 6.3.4.3). Genes: fhs (HNQ71_004483, A0A841PTV5)
  (6S)-5,6,7,8-tetrahydrofolate + formate + ATP = (6R)-10-formyltetrahydrofolate + ADP + phosphate [RHEA:20221]
Member: methylenetetrahydrofolate dehydrogenase (NADP(+)) (EC 1.5.1.5); methenyltetrahydrofolate cyclohydrolase (EC 3.5.4.9). Genes: folD (HNQ71_001735, A0A841P6B2), folD (HNQ71_001609, A0A841PKF5)
  (6R)-5,10-methylene-5,6,7,8-tetrahydrofolate + NADP(+) = (6R)-5,10-methenyltetrahydrofolate + NADPH [RHEA:22812]
  (6R)-5,10-methenyltetrahydrofolate + H2O = (6R)-10-formyltetrahydrofolate + H(+) [RHEA:23700]
